A KEGG organism pathway
Organism: Candidatus Gromoviella agglomerans (Prokaryotes > Bacteria > Alphaproteobacteria > Gromoviella)
Derived from the reference map by orthology, which does not show that the pathway is active here.

Reaction sequence 1 (genes listed for only part of it)
Step 1: L-Aspartate => 4-Phospho-L-aspartate. ATP + L-Aspartate <=> ADP + 4-Phospho-L-aspartate (R00480, EC 2.7.2.4). Catalysed by aspartate kinase: Gromo_00544.
Step 2: 4-Phospho-L-aspartate => L-Aspartate 4-semialdehyde. L-Aspartate 4-semialdehyde + Orthophosphate + NADP+ <=> 4-Phospho-L-aspartate + NADPH + H+ (R02291, EC 1.2.1.11). Catalysed by aspartate-semialdehyde dehydrogenase: Gromo_00506.
Step 3: L-Aspartate 4-semialdehyde => (2S,4S)-4-Hydroxy-2,3,4,5-tetrahydrodipicolinate. L-Aspartate 4-semialdehyde + Pyruvate <=> (2S,4S)-4-Hydroxy-2,3,4,5-tetrahydrodipicolinate + H2O (R10147, EC 4.3.3.7). Catalysed by 4-hydroxy-tetrahydrodipicolinate synthase: Gromo_00058.
Step 4: (2S,4S)-4-Hydroxy-2,3,4,5-tetrahydrodipicolinate => 2,3,4,5-Tetrahydrodipicolinate. 2,3,4,5-Tetrahydrodipicolinate + NAD+ + H2O <=> (2S,4S)-4-Hydroxy-2,3,4,5-tetrahydrodipicolinate + NADH + H+ (R04198, EC 1.17.1.8). Catalysed by 4-hydroxy-tetrahydrodipicolinate reductase: Gromo_00450. Alternatively: 2,3,4,5-Tetrahydrodipicolinate + NADP+ + H2O <=> (2S,4S)-4-Hydroxy-2,3,4,5-tetrahydrodipicolinate + NADPH + H+ (R04199, EC 1.17.1.8). Catalysed by 4-hydroxy-tetrahydrodipicolinate reductase: Gromo_00450.
Step 5: 2,3,4,5-Tetrahydrodipicolinate <=> LL-2,6-Diaminoheptanedioate. LL-2,6-Diaminoheptanedioate + 2-Oxoglutarate <=> 2,3,4,5-Tetrahydrodipicolinate + L-Glutamate + H2O (R07613, EC 2.6.1.83). Catalysed by LL-diaminopimelate aminotransferase: Gromo_00517.
Step 6: LL-2,6-Diaminoheptanedioate <=> meso-2,6-Diaminoheptanedioate. Reaction R02735. No gene is listed for this step.
Step 7: meso-2,6-Diaminoheptanedioate => L-Lysine. Reaction R00451. No gene is listed for this step.

Further reactions
meso-2,6-Diaminoheptanedioate => UDP-N-acetylmuramoyl-L-alanyl-gamma-D-glutamyl-meso-2,6-diaminopimelate. ATP + UDP-N-acetylmuramoyl-L-alanyl-D-glutamate + meso-2,6-Diaminoheptanedioate <=> ADP + Orthophosphate + UDP-N-acetylmuramoyl-L-alanyl-gamma-D-glutamyl-meso-2,6-diaminopimelate (R02788, EC 6.3.2.13). Catalysed by UDP-N-acetylmuramoyl-L-alanyl-D-glutamate--2,6-diaminopimelate ligase: Gromo_00106.
UDP-N-acetylmuramoyl-L-alanyl-gamma-D-glutamyl-meso-2,6-diaminopimelate => UDP-N-acetylmuramoyl-L-alanyl-D-glutamyl-6-carboxy-L-lysyl-D-alanyl-D-alanine. ATP + UDP-N-acetylmuramoyl-L-alanyl-gamma-D-glutamyl-meso-2,6-diaminopimelate + D-Alanyl-D-alanine <=> ADP + Orthophosphate + UDP-N-acetylmuramoyl-L-alanyl-D-glutamyl-6-carboxy-L-lysyl-D-alanyl-D-alanine (R04617, EC 6.3.2.10). Catalysed by UDP-N-acetylmuramoyl-tripeptide--D-alanyl-D-alanine ligase: Gromo_00105.

Compounds on the reference map, across all species
Acetyl-CoA; 2-Oxoglutarate; L-Lysine; L-Aspartate; L-Homoserine; 2-Oxoadipate; L-Aspartate 4-semialdehyde; N6-(L-1,3-Dicarboxypropyl)-L-lysine; LL-2,6-Diaminoheptanedioate; meso-2,6-Diaminoheptanedioate; L-2-Aminoadipate; (R)-2-Hydroxybutane-1,2,4-tricarboxylate; 4-Phospho-L-aspartate; L-2-Amino-6-oxoheptanedioate; 2,3,4,5-Tetrahydrodipicolinate; (Z)-But-1-ene-1,2,4-tricarboxylate; L-2-Aminoadipate 6-semialdehyde; N6-Acetyl-LL-2,6-diaminoheptanedioate; N-Succinyl-LL-2,6-diaminoheptanedioate; N-Succinyl-2-L-amino-6-oxoheptanedioate; UDP-N-acetylmuramoyl-L-alanyl-gamma-D-glutamyl-meso-2,6-diaminopimelate; UDP-N-acetylmuramoyl-L-alanyl-D-glutamyl-6-carboxy-L-lysyl-D-alanyl-D-alanine; alpha-Aminoadipoyl-S-acyl enzyme; N-Acetyl-L-2-amino-6-oxopimelate; L-2-Aminoadipate adenylate; Homoisocitrate; L-Pyrrolysine; LysW-gamma-L-alpha-aminoadipate; LysW-gamma-L-alpha-aminoadipyl 6-phosphate; LysW-gamma-L-alpha-aminoadipate 6-semialdehyde; LysW-gamma-L-lysine; (2S,4S)-4-Hydroxy-2,3,4,5-tetrahydrodipicolinate; (2R,3R)-3-Methylornithine; (2R,3R)-3-Methylornithinyl-N6-lysine; (2R,3R)-3-Methylglutamyl-5-semialdehyde-N6-lysine

This pathway is Lysine biosynthesis - Candidatus Gromoviella agglomerans.
KEGG pathway gagg00300
Class: Metabolism > Amino acid metabolism

Related pathways
Glycolysis / Gluconeogenesis; Citrate cycle (TCA cycle); Glycine, serine and threonine metabolism; Peptidoglycan biosynthesis; Pyruvate metabolism
